Pathway: Alanine, aspartate and glutamate metabolism - Rhizobium phaseoli
KEGG pathway rpha00250
Organism: Rhizobium phaseoli (Prokaryotes > Bacteria > Alphaproteobacteria > Rhizobium)
The steps and any description are KEGG's general ones. This genome's genes are matched to them by orthology.
Class: Metabolism > Amino acid metabolism

GABA (gamma-Aminobutyrate) shunt (module M00027, partly present):
(1) L-Glutamate => 4-Aminobutanoate. Reaction R00261. No gene is listed for this step.
(2) 4-Aminobutanoate <=> Succinate semialdehyde. 4-Aminobutanoate + 2-Oxoglutarate <=> Succinate semialdehyde + L-Glutamate (R01648, EC 2.6.1.19). Catalysed by 4-aminobutyrate aminotransferase: gabT (AMC79_CH00099). Alternatively: 4-Aminobutanoate + Pyruvate <=> Succinate semialdehyde + L-Alanine (R10178, EC 2.6.1.96). Catalysed by 4-aminobutyrate---pyruvate transaminase: AMC79_CH02276.
(3) Succinate semialdehyde => Succinate. Succinate semialdehyde + NAD+ + H2O <=> Succinate + NADH + H+ (R00713, EC 1.2.1.16). Catalysed by succinate-semialdehyde dehydrogenase / glutarate-semialdehyde dehydrogenase: gabD-1 (AMC79_CH00098), AMC79_PA00035, AMC79_CH02278, gabD-2 (AMC79_PC00109), AMC79_PD00576. Alternatively: Succinate semialdehyde + NADP+ + H2O <=> Succinate + NADPH + H+ (R00714, EC 1.2.1.16, 1.2.1.79). Catalysed by succinate-semialdehyde dehydrogenase / glutarate-semialdehyde dehydrogenase: gabD-1, AMC79_PA00035, AMC79_CH02278, gabD-2, AMC79_PD00576.

Further reactions:
L-Glutamate <=> Ammonia + 2-Oxoglutarate. L-Glutamate + NAD+ + H2O <=> 2-Oxoglutarate + Ammonia + NADH + H+ (R00243, EC 1.4.1.2). Catalysed by glutamate dehydrogenase: gdhB (AMC79_CH04328).
L-Glutamate <=> Ammonia + 2-Oxoglutarate. L-Glutamate + NADP+ + H2O <=> 2-Oxoglutarate + Ammonia + NADPH + H+ (R00248, EC 1.4.1.13). Catalysed by glutamate synthase (NADPH) large chain: gltB (AMC79_CH03743); glutamate synthase (NADPH) small chain: gltD (AMC79_CH03742).
L-Glutamine + 2-Oxoglutarate => L-Glutamate. 2 L-Glutamate + NADP+ <=> L-Glutamine + 2-Oxoglutarate + NADPH + H+ (R00114, EC 1.4.1.13). Catalysed by glutamate synthase (NADPH) large chain: gltB; glutamate synthase (NADPH) small chain: gltD.
L-Glutamate => L-Glutamine. ATP + L-Glutamate + Ammonia <=> ADP + Orthophosphate + L-Glutamine (R00253, EC 6.3.1.2). Catalysed by glutamine synthetase: glnII (AMC79_CH03264), AMC79_CH01366, glnA (AMC79_CH02226), AMC79_CH03053, AMC79_CH00752.
L-Glutamine => Ammonia + L-Glutamate. L-Glutamine + H2O <=> L-Glutamate + Ammonia (R00256, EC 3.5.1.2, 6.3.5.5). Catalysed by glutaminase: glsA (AMC79_CH02437); carbamoyl-phosphate synthase large subunit: carB (AMC79_CH03133); carbamoyl-phosphate synthase small subunit: carA (AMC79_CH03122); phosphoribosylformylglycinamidine synthase subunit PurQ / glutaminase: purQ (AMC79_CH02422).
L-Glutamine => Carbamoyl phosphate. 2 ATP + L-Glutamine + HCO3- + H2O <=> 2 ADP + Orthophosphate + L-Glutamate + Carbamoyl phosphate (R00575, EC 6.3.5.5). Catalysed by carbamoyl-phosphate synthase large subunit: carB; carbamoyl-phosphate synthase small subunit: carA.
L-Glutamine => D-Glucosamine 6-phosphate. L-Glutamine + D-Fructose 6-phosphate <=> L-Glutamate + D-Glucosamine 6-phosphate (R00768, EC 2.6.1.16). Catalysed by glutamine---fructose-6-phosphate transaminase (isomerizing): glmS (AMC79_CH02215), AMC79_CH04257.
L-Glutamine => 5-Phosphoribosylamine. 5-Phosphoribosylamine + Diphosphate + L-Glutamate <=> L-Glutamine + 5-Phospho-alpha-D-ribose 1-diphosphate + H2O (R01072, EC 2.4.2.14). Catalysed by amidophosphoribosyltransferase: purF (AMC79_CH01458).
(S)-1-Pyrroline-5-carboxylate <=> L-Glutamate. (S)-1-Pyrroline-5-carboxylate + NAD+ + 2 H2O <=> L-Glutamate + NADH + H+ (R00707, EC 1.2.1.88). Catalysed by RHH-type transcriptional regulator, proline utilization regulon repressor / proline dehydrogenase / delta 1-pyrroline-5-carboxylate dehydrogenase: putA (AMC79_PD00595).
(S)-1-Pyrroline-5-carboxylate <=> L-Glutamate. (S)-1-Pyrroline-5-carboxylate + NADP+ + 2 H2O <=> L-Glutamate + NADPH + H+ (R00708, EC 1.2.1.88). Catalysed by RHH-type transcriptional regulator, proline utilization regulon repressor / proline dehydrogenase / delta 1-pyrroline-5-carboxylate dehydrogenase: putA.
Pyruvate => L-Alanine. L-Alanine + NAD+ + H2O <=> Pyruvate + Ammonia + NADH + H+ (R00396, EC 1.4.1.1). Catalysed by alanine dehydrogenase: ald (AMC79_CH01901).
L-Aspartate <=> Oxaloacetate. L-Aspartate + 2-Oxoglutarate <=> Oxaloacetate + L-Glutamate (R00355, EC 2.6.1.1). Catalysed by aspartate aminotransferase: aatA-2 (AMC79_PA00294), aatA-1 (AMC79_CH03155).
L-Aspartate => Oxaloacetate. L-Aspartate + H2O + Oxygen <=> Oxaloacetate + Ammonia + Hydrogen peroxide (R00357, EC 1.4.3.16). Catalysed by L-aspartate oxidase: nadB (AMC79_PB00372).
L-Aspartate => Fumarate. L-Aspartate <=> Fumarate + Ammonia (R00490, EC 4.3.1.1). Catalysed by aspartate ammonia-lyase: aspA-2 (AMC79_PD00748), aspA-1 (AMC79_PB00284).
L-Aspartate <=> D-Aspartate (R00491, EC 5.1.1.13). Catalysed by aspartate racemase: AMC79_CH02917.
L-Aspartate => N6-(1,2-Dicarboxyethyl)-AMP. GTP + IMP + L-Aspartate <=> GDP + Orthophosphate + N6-(1,2-Dicarboxyethyl)-AMP (R01135, EC 6.3.4.4). Catalysed by adenylosuccinate synthase: AMC79_CH04139, purA (AMC79_CH03506).
N6-(1,2-Dicarboxyethyl)-AMP => Fumarate. N6-(1,2-Dicarboxyethyl)-AMP <=> Fumarate + AMP (R01083, EC 4.3.2.2). Catalysed by adenylosuccinate lyase: purB (AMC79_CH02413).
L-Aspartate => N-Carbamoyl-L-aspartate. Carbamoyl phosphate + L-Aspartate <=> Orthophosphate + N-Carbamoyl-L-aspartate (R01397, EC 2.1.3.2). Catalysed by aspartate carbamoyltransferase catalytic subunit: pyrB (AMC79_CH01678).
L-Aspartate => N-(L-Arginino)succinate. ATP + L-Citrulline + L-Aspartate <=> AMP + Diphosphate + N-(L-Arginino)succinate (R01954, EC 6.3.4.5). Catalysed by argininosuccinate synthase: argG-2 (AMC79_CH04141), argG-1 (AMC79_CH02725).
N-(L-Arginino)succinate => Fumarate. N-(L-Arginino)succinate <=> Fumarate + L-Arginine (R01086, EC 4.3.2.1). Catalysed by argininosuccinate lyase: argH (AMC79_CH04000).
